Organism: Triticum turgidum
Source: MapMan bin assignment (PLAZA 5.0)

Genes assigned to this bin (5):
TRITD5Bv1G247690, TRITD7Av1G122460, TRITD4Av1G212310, TRITD7Av1G122480, TRITD7Bv1G090400

MapMan bin: Protein translocation > mitochondrion > outer mitochondrion membrane TOM translocation system > component Tom22
Identifier: 23.2.1.4
Parent bin: Protein translocation > mitochondrion > outer mitochondrion membrane TOM translocation system
